N-glycan degradation in Mycosarcoma maydis

Class: Glycan metabolism. Proteins placed by automatic annotation (unreviewed entries).

Other members. Genes: UMAG_05229 (A0A0D1CUQ3)
